Protoporphyrin-IX biosynthesis in Capra hircus

Class: Porphyrin-containing compound metabolism. Proteins placed by automatic annotation (unreviewed entries).

Sub-pathway: 5-aminolevulinate from glycine
Step 1 of 1: 5-aminolevulinate synthase (EC 2.3.1.37). Genes: ALAS1 (Q401C4), ALAS2 (A0A452E9W7)
  succinyl-CoA + glycine + H(+) = 5-aminolevulinate + CO2 + CoA [RHEA:12921]

Sub-pathway: coproporphyrinogen-III from 5-aminolevulinate
Step 1 of 4: porphobilinogen synthase (EC 4.2.1.24). Genes: ALAD (A0A452FCW4)
  2 5-aminolevulinate = porphobilinogen + 2 H2O + H(+) [RHEA:24064]
Step 3 of 4: uroporphyrinogen-III synthase (EC 4.2.1.75). Genes: UROS (A0A452FM92)
  hydroxymethylbilane = uroporphyrinogen III + H2O [RHEA:18965]
Step 4 of 4: uroporphyrinogen decarboxylase (EC 4.1.1.37). Genes: UROD (A0A452G949)
  uroporphyrinogen III + 4 H(+) = coproporphyrinogen III + 4 CO2 [RHEA:19865]
  uroporphyrinogen I + 4 H(+) = coproporphyrinogen I + 4 CO2 [RHEA:31239]

Sub-pathway: protoporphyrinogen-IX from coproporphyrinogen-III (O2 route)
Step 1 of 1: coproporphyrinogen oxidase (EC 1.3.3.3). Genes: CPOX (A0A452F876)
  coproporphyrinogen III + O2 + 2 H(+) = protoporphyrinogen IX + 2 CO2 + 2 H2O [RHEA:18257]

Sub-pathway: protoporphyrin-IX from protoporphyrinogen-IX
Step 1 of 1: protoporphyrinogen oxidase (EC 1.3.3.4). Genes: PPOX (A0A452DW15)
  protoporphyrinogen IX + 3 O2 = protoporphyrin IX + 3 H2O2 [RHEA:25576]
